3-deoxy-D-manno-octulosonate biosynthesis in Aureliella helgolandensis

Class: Carbohydrate biosynthesis. Proteins placed by automatic annotation (unreviewed entries).

Sub-pathway: 3-deoxy-D-manno-octulosonate from D-ribulose 5-phosphate
Step 2 of 3: 3-deoxy-8-phosphooctulonate synthase (EC 2.5.1.55). Genes: kdsA (Q31a_10760, A0A518G2K3)
  D-arabinose 5-phosphate + phosphoenolpyruvate + H2O = 3-deoxy-alpha-D-manno-2-octulosonate-8-phosphate + phosphate [RHEA:14053]
